Clusters of the STRING functional association network
Organism: Mammaliicoccus lentus
Each line gives the genes, then the name.

SCT84770.1, SCT89850.1, SCU01185.1, SCU01224.1, odh, SCU14587.1, SCU18855.1, ydaG, SCU43815.1, dtpT_1, dtpT_2 -> Mixed, incl. POT family, and YtxH-like protein
SCT84770.1, SCT89850.1, SCU14587.1, SCU18855.1, ydaG -> Mixed, incl. YtxH-like protein, and Vitamin B6 metabolic process
cynR_1, ydhP_1, SCU44156.1, sceA_2, SCU44188.1, ywnA -> Mixed, incl. Lysozyme-like domain superfamily, and Iron-dependent Transcriptional regulator
SCU14538.1, SCU14566.1, SCU14685.1, sarA_1, ybaN, yicL, brnQ_1, paiB, SCU34250.1, sarZ, SCU46885.1, paiA_2, mgrA, yjiA_3, ydhF -> Mixed, incl. MarR-type HTH domain, and EamA domain
SCU14538.1, SCU14566.1, SCU14685.1, sarA_1, sarZ, mgrA, yjiA_3, ydhF -> Mixed, incl. MarR-type HTH domain, and Cobalamin synthesis protein cobW C-terminal domain
ybaN, yicL, brnQ_1, paiB, SCU34250.1, SCU46885.1, paiA_2 -> Mixed, incl. EamA domain, and Negative regulation of sporulation
SCU00907.1, mhqO_1, SCU00984.1, SCU01008.1, SCU01026.1, SCU01059.1, mhqO_2, SCU23331.1, limB_1, SCU23378.1, SCU23396.1, sarA_2, soxS, pepF1_2, SCU41556.1, SCU43273.1, SCU43285.1, mhqO_3, yusO_2, tetA, bmrR, SCU46213.1, SCU46221.1, SCU46233.1 -> Mixed, incl. Glyoxalase/Bleomycin resistance protein/Dioxygenase superfamily, and Sulfur metabolism
SCU00907.1, mhqO_1, SCU00984.1, SCU01008.1, SCU01026.1, SCU01059.1, mhqO_2, pepF1_2, SCU41556.1, SCU43273.1, SCU43285.1, mhqO_3, yusO_2, tetA, bmrR, SCU46213.1, SCU46221.1, SCU46233.1 -> Mixed, incl. Glyoxalase/Bleomycin resistance protein/Dioxygenase superfamily, and Oligopeptidase F
SCU00907.1, mhqO_1, SCU00984.1, SCU01008.1, SCU01026.1, SCU01059.1, mhqO_2, SCU43273.1, SCU43285.1, mhqO_3, yusO_2, tetA, bmrR -> Mixed, incl. Glyoxalase/Bleomycin resistance protein/Dioxygenase superfamily, and Putative adhesin
mhqO_2, SCU43273.1, SCU43285.1, mhqO_3, yusO_2 -> Glyoxalase/Bleomycin resistance protein/Dioxygenase superfamily, and Oxidoreductase activity, acting on the CH-NH group of donors, NAD or NADP as acceptor
SCU00907.1, mhqO_1, SCU00984.1, SCU01008.1, SCU01026.1, SCU01059.1 -> Mixed, incl. Putative adhesin, and Protein of unknown function (DUF1700)
SCU23331.1, limB_1, SCU23378.1, SCU23396.1, sarA_2, soxS -> Mixed, incl. Luciferase-like monooxygenase, and Helix_turn_helix, arabinose operon control protein
yrdA, SCT88347.1, SCT88374.1, pepS, yfkK, SCT88464.1, SCT88510.1, yihY, SCT88568.1, panF, SCT95948.1, SCT95970.1, SCT96005.1, SCU00576.1, SCU24623.1, ygcS_1, SCU26878.1, SCU26896.1, SCU26923.1, ykvR, luxA, SCU29083.1, SCU29102.1, SCU38221.1, SCU38233.1, SCU41943.1, umuC, spo0M, SCU41993.1, SCU42003.1, SCU42575.1, SCU42592.1, SCU47252.1, SCU47278.1, SCU49425.1, SCU49441.1, yxeP_7, lacR_2, catD, ytfL, SCU50552.1, rluF, SCU50568.1, SCU50575.1 -> Mostly uncharacterized, incl. Aldonate transmembrane transport, and Peptidase family M20/M25/M40
SCU00576.1, SCU24623.1, ygcS_1, SCU26878.1, SCU26896.1, SCU26923.1, ykvR, luxA, SCU29083.1, SCU29102.1, SCU38221.1, SCU38233.1, SCU41943.1, umuC, spo0M, SCU41993.1, SCU42003.1, SCU42575.1, SCU42592.1, SCU47252.1, SCU47278.1, yxeP_7, lacR_2, catD, ytfL, SCU50552.1, rluF, SCU50568.1, SCU50575.1 -> Mostly uncharacterized, incl. Peptidase family M20/M25/M40, and Phospholipid metabolic process
SCU38221.1, SCU38233.1, SCU41943.1, umuC, spo0M, SCU41993.1, SCU42003.1, yxeP_7, lacR_2, catD, ytfL, SCU50552.1, rluF, SCU50568.1, SCU50575.1 -> Mostly uncharacterized, incl. IDEAL domain, and Zinc ion transport
ytfL, SCU50552.1, rluF, SCU50568.1, SCU50575.1 -> Mixed, incl. FAD-binding, type PCMH, subdomain 2, and RNA-binding S4 domain
SCU41943.1, umuC, spo0M, SCU41993.1, SCU42003.1 -> Mixed, incl. Zinc ion transport, and IMS family HHH motif
rnpA, SCT99137.1, trmE, mnmG, rsmG, noc, cstA, nucC, SCU14615.1, SCU37519.1 -> Mixed, incl. K homology domain-like, alpha/beta, and AIG1 family
SCU00576.1, SCU24623.1, ygcS_1, SCU26878.1, SCU26896.1, SCU26923.1, ykvR, luxA, SCU29083.1, SCU29102.1, SCU42575.1, SCU42592.1, SCU47252.1, SCU47278.1 -> Mostly uncharacterized, incl. PLD-like domain, and Response to bacterium
SCU00576.1, SCU24623.1, ygcS_1, SCU26878.1, SCU26896.1, SCU26923.1, SCU42575.1, SCU42592.1 -> Mixed, incl. PLD-like domain, and Response to bacterium
trmE, mnmG, rsmG, noc, cstA -> Mixed, incl. AIG1 family, and ParB/Sulfiredoxin
yrdA, SCT88347.1, SCT88374.1, pepS, yfkK, SCT88464.1, SCT88510.1, yihY, SCT88568.1, panF, SCT95948.1, SCT95970.1, SCT96005.1, SCU49425.1, SCU49441.1 -> Mixed, incl. Aldonate transmembrane transport, and Carbonic anhydrase
SCT88347.1, SCT88374.1, pepS, yfkK, SCT88464.1 -> Mixed, incl. Bacterial PH domain, and Thioesterase domain
panF, SCT95948.1, SCT95970.1, SCT96005.1, SCU49425.1, SCU49441.1 -> Mixed, incl. Aldonate transmembrane transport, and 5(3)-deoxyribonucleotidase
SCT91089.1, emrB_1, SCT94996.1, crtN, crtM, crtQ, crtP, SCT95580.1, SCT95661.1, bcr, kynU, azoR, pgm5, norB_1, norB_2, emrB_2, emrB_3, SCU24576.1, SCU25288.1, SCU25315.1, yvbK, ydjZ_1, sglT_2, nfdA_1, pbuE, SCU32693.1, SCU32709.1, yqfA, SCU32750.1, SCU32770.1, nfdA_2, bmr3, sepA, emrB_4, minD, SCU36196.1, ilvE_2, SCU36223.1, kynA, kynB, SCU42369.1, lysP_2, SCU42425.1, SCU42436.1, yjjP_1, SCU46876.1, pepT_2, SCU51023.1, yjjP_2, ydaM, ydhP_2, ysdC, SCU52856.1 -> Mixed, incl. Response of Mtb to phagocytosis, and Carotenoid metabolic process
emrB_1, SCT94996.1, bcr, kynU, azoR, pgm5, norB_1, norB_2, emrB_2, emrB_3, SCU24576.1, SCU25288.1, SCU25315.1, yvbK, ydjZ_1, sglT_2, nfdA_1, pbuE, SCU32693.1, SCU32709.1, yqfA, SCU32750.1, SCU32770.1, nfdA_2, bmr3, sepA, emrB_4, minD, kynA, kynB, ydhP_2 -> Mixed, incl. Response of Mtb to phagocytosis, and Amine catabolic process
emrB_1, SCT94996.1, bcr, norB_1, norB_2, emrB_2, emrB_3, SCU24576.1, pbuE, SCU32693.1, SCU32709.1, yqfA, SCU32750.1, SCU32770.1, nfdA_2, bmr3, sepA, emrB_4, minD, ydhP_2 -> Mixed, incl. Response of Mtb to phagocytosis, and Metallochaperone activity
emrB_1, SCT94996.1, emrB_3, SCU24576.1, pbuE, ydhP_2 -> Mixed, incl. Major facilitator superfamily, and Sugar (and other) transporter
SCU32693.1, SCU32709.1, yqfA, SCU32750.1, SCU32770.1, nfdA_2, bmr3, sepA, emrB_4, minD -> Mixed, incl. Metallochaperone activity, and Alkaloid metabolic process
SCU32693.1, SCU32709.1, yqfA, SCU32750.1, SCU32770.1 -> Mixed, incl. UDP-glucose metabolic process, and TipAS antibiotic-recognition domain
nfdA_2, bmr3, sepA, emrB_4, minD -> Mixed, incl. Metallochaperone activity, and Alkaloid metabolic process
kynU, azoR, pgm5, SCU25288.1, SCU25315.1, yvbK, ydjZ_1, sglT_2, nfdA_1, kynA, kynB -> Mixed, incl. Amine catabolic process, and Sodium/solute symporter
SCU25288.1, SCU25315.1, yvbK, ydjZ_1, sglT_2, nfdA_1 -> Mixed, incl. Sodium/solute symporter, and Alkaloid metabolic process
kynU, azoR, pgm5, kynA, kynB -> Amine catabolic process, and NADPH-dependent FMN reductase
SCT91089.1, crtN, crtM, crtQ, crtP, SCT95580.1, SCT95661.1, SCU36196.1, ilvE_2, SCU36223.1, SCU42369.1, lysP_2, SCU42425.1, SCU42436.1, yjjP_1, SCU46876.1, pepT_2, SCU51023.1, yjjP_2, ydaM, ysdC, SCU52856.1 -> Mixed, incl. Carotenoid metabolic process, and Threonine/Serine exporter, ThrE
SCT91089.1, crtN, crtM, crtQ, crtP, SCT95580.1, SCT95661.1, SCU42369.1, lysP_2, SCU42425.1, SCU42436.1, ysdC, SCU52856.1 -> Mixed, incl. Carotenoid metabolic process, and CAP-associated N-terminal
crtN, crtM, crtQ, crtP, SCT95580.1 -> Carotenoid metabolic process
SCT91089.1, SCU42369.1, lysP_2, SCU42425.1, SCU42436.1 -> Mixed, incl. CAP-associated N-terminal, and Purine ribonucleoside salvage
yjjP_1, SCU46876.1, pepT_2, SCU51023.1, yjjP_2, ydaM -> Threonine/Serine exporter, ThrE, and GGDEF domain
SCT85334.1, SCT96477.1, SCT98421.1, ygaZ, SCT98480.1, hutI, hutU, SCT98626.1, hutH, SCU01082.1, ykkC, ykkD, cycA_2, SCU18379.1, guaD_2, gltS, puuP, ygdD, SCU19903.1, ung, yxeP_2, yxeP_3, yxeP_4, mleN_1, ssaA2_3, SCU23519.1, gltT, mleN_2, SCU24044.1, SCU32494.1, SCU32552.1, rarD, hutG, SCU32638.1, ydjM, SCU45965.1, amaA, SCU45987.1, yxeP_6, rocA_3, SCU48717.1, SCU50924.1 -> Mixed, incl. Dicarboxylic acid metabolic process, and Amino acid transport
